Sulfate assimilation in Dentipellis fragilis

Class: Sulfur metabolism. Proteins placed by automatic annotation (unreviewed entries).

Member: adenylyl-sulfate kinase (EC 2.7.1.25); sulfate adenylyltransferase (EC 2.7.7.4). Genes: MET3 (EVG20_g2386, A0A4Y9Z9D1)
  adenosine 5'-phosphosulfate + ATP = 3'-phosphoadenylyl sulfate + ADP + H(+) [RHEA:24152]
  sulfate + ATP + H(+) = adenosine 5'-phosphosulfate + diphosphate [RHEA:18133]
